L-tyrosine degradation I in Penicillium polonicum
Subsystem of Ppolonicum (Penicillium-GEMs), a genome-scale metabolic model of Penicillium polonicum. It holds 3 reactions and 3 genes.
The model file names no subsystems; reactions are grouped by the subsystem or pathway that their identifiers have in BiGG, VMH, KEGG or MetaCyc, so a group may be only a fragment of its pathway.

1. no name ENZRXN-12569
   homogentisate + oxygen => 4-maleyl-acetoacetate + H+  (CCO-CYTOSOL)
   Genes: PENSP4T00000006554

2. no name ENZRXN-12574
   4-maleyl-acetoacetate => 4-fumaryl-acetoacetate  (CCO-CYTOSOL)
   Genes: PENSP4T00000000405

3. no name ENZRXN-12576
   4-fumaryl-acetoacetate + H2O => fumarate + acetoacetate + H+  (CCO-CYTOSOL)
   Genes: PENSP4T00000008789